oxidized GTP and dGTP detoxification

Organism: Oryza nivara
Source: OnivaraCyc enzyme list, placed on PMN pathways by enzyme name (computationally predicted pathway/genome database)

Identifier: PWY-6502
Synonyms: oxidized GTP and dGTP detoxification I; oxidized guanosine triphosphate and deoxyguanosine triphosphate detoxification I; 8-oxo-7,8-dihydro-guanosine-triphosphate and 8-oxo-7,8-dihydro-deoxyguanosine-triphosphate I
Pathway class: Metabolic Clusters; 8-oxo-GTP and 8-oxo-dGTP Detoxification
Evidence in the reference record: experimental

Summary (from the reference record of this pathway):
General background Maintenance of genomic and transcriptomic integrity is a vital goal of all organisms. Cells are often subjected to reactive oxygen species (ROS), such as hydroxyl radical, that can arise from due to oxidative stress, ionizing radiation, and certain aspects of normal cellular metabolism. These ROS can modify nucletide bases and cause problems during DNA replication and RNA transcription. This damage can occur on free nucleotides or in the context of DNA or RNA macromolecules. Organisms have evolved several strategies for trying to combat the damage that can be caused by oxidative stress, including this pathway that is involved in eliminating a source of potentially mutagenic nucleotides before they can be used for DNA replication or mRNA transcription. Oxidation of the free GTP and dGTP can occur spontaneously in cells when a hydroxyl radical attacks the C8 position of the purine base guanine [PMID 16863995]. If the 8-oxo-7,8-dihydro-2'-dGTP is incorporated into DNA, it can mispair with a C or an A and lead to G:C ->T:A or A:T -> C:G transversions respectively, although the A:T to C:G transversion seems to be more common in vivo ([PMID 1309939]). Similarly, an 8-oxo-7,8-dihydro-2'-GTP can be incorrectly incorporated opposite an adenosine residue during RNA transcription [PMID 17804481]. To prevent these errors, a Nudix hydrolase acts to remove a pyrophophate group from the oxidized nucelotides, thus, rendering them incompetent for incorporation into DNA or RNA. It is important to note that there is evidence from humans that 8-oxo-7,8-dihydro-2'-dGMP cannot be re-phosphorylated by the guanylate kinase enzyme [PMID 7819228]. Oxidized (d)GTP appears to be a potentially major source of genetic lesions. Both mutant E.coli and eukaryotes show marked increases in DNA and RNA errors when this pathway is blocked. And the errors caused by the failure of this pathway may be linked to cancer and other DNA-damage related diseases [PMID 1309939, 17804481]. About this pathway The ROS-induced steps shown in this pathway occur spontaneously. The subsequent de-toxification of the damaged free nucleotides is carried out by the members of the Nudix family of hydrolases. MutT from E.coli was the first characterized protein shown to have this protective pyrophosphatase activity [PMID 9311918]. Homologs of this protein have been functionally characterized in species as distantly related as humans [PMID 1332067], the yeast S. cerevisiae [PMID 15475388], and Arabidopsis plants [PMID 15878881, 17804481] suggesting that this is a widely conserved pathway for preventing genomic and transcriptomic errors in the presence of ROS. In humans, 8-oxo-dGMP is further degraded to 8-oxo-deoxyguanosine which can exit through the cell membrane, and end up in the urine where it is used as a diagnostic measurement of oxidative stress [PMID 7819228]. It is unclear what downstream steps are used to remove or recycle 8-oxo-GMP or 8-oxo-dGMP in other organisms.

Reaction steps:
1. GTP + 2 hydroxyl radical => 8-oxo-GTP + H2O (RXN-11409; spontaneous)
2. 8-oxo-GTP + H2O => H+ + 8-oxo-GMP + diphosphate (EC 3.6.1.55; RXN-11397)
   no enzyme is linked to this step in the database
3. dGTP + 2 hydroxyl radical => 8-oxo-dGTP + H2O (RXN-11410; spontaneous)
4. 8-oxo-dGTP + H2O => H+ + 8-oxo-dGMP + diphosphate (EC 3.6.1.55; RXN-11396)
   enzyme: 8-oxo-dGTP diphosphatase, encoded by ONIVA04G29480

Genes (1): ONIVA04G29480
